Organism: Granulicella sibirica. Proteins placed by automatic annotation (unreviewed entries).

Other members. Genes: GRAN_2868 (A0A4Q0T388)

Pathway: UDP-alpha-D-xylose biosynthesis (nucleotide-sugar biosynthesis) in Granulicella sibirica.
